5-phospho-alpha-D-ribose 1-diphosphate biosynthesis in Actinacidiphila oryziradicis

Class: Metabolic intermediate biosynthesis. Proteins placed by automatic annotation (unreviewed entries).

Sub-pathway: 5-phospho-alpha-D-ribose 1-diphosphate from D-ribose 5-phosphate (route I)
Step 1 of 1: ribose-phosphate diphosphokinase (EC 2.7.6.1). Genes: prs (FCI23_18905, A0A4U0SNY1)
  D-ribose 5-phosphate + ATP = 5-phospho-alpha-D-ribose 1-diphosphate + AMP + H(+) [RHEA:15609]
